One subsystem of KBase model GCF_000186985.1, a genome-scale metabolic model of Mycoplasma haemofelis Ohio2: 12 reactions.
The model file names no subsystems; reactions are grouped by the subsystem or pathway that their identifiers have in BiGG, VMH, KEGG or MetaCyc, so a group may be only a fragment of its pathway.

1. pyruvate:pyruvate acetaldehydetransferase (decarboxylating), EC 2.2.1.6
   2 Pyruvate + H+ -> CO2 + ALCTT  (cytosol)
   KEGG R00006

2. 2,3-Dihydroxy-3-methylbutanoate:NADP+ oxidoreductase (isomerizing), EC 1.1.1.86
   NADPH + H+ + ALCTT -> NADP + 2,3-Dihydroxy-isovalerate  (cytosol)
   KEGG R03051

3. 2,3-Dihydroxy-3-methylbutanoate hydro-lyase, EC 4.2.1.9
   2,3-Dihydroxy-isovalerate -> H2O + 3-Methyl-2-oxobutanoate  (cytosol)
   KEGG R01209

4. 5,10-Methylenetetrahydrofolate:3-methyl-2-oxobutanoate hydroxymethyltransferase, EC 2.1.2.11
   H2O + 3-Methyl-2-oxobutanoate + 5-10-Methylenetetrahydrofolate -> Tetrahydrofolate + 2-Dehydropantoate  (cytosol)
   KEGG R01226

5. (R)-Pantoate:NADP+ 2-oxidoreductase, EC 1.1.1.169
   NADPH + H+ + 2-Dehydropantoate -> NADP + Pantoate  (cytosol)
   KEGG R02472

6. Pantothenate amidohydrolase, EC 3.5.1.22
   beta-Alanine + Pantoate -> H2O + PAN  (cytosol)
   KEGG R02474

7. ATP:pantothenate 4'-phosphotransferase, EC 2.7.1.33
   ATP + PAN -> ADP + H+ + 4-phosphopantothenate  (cytosol)
   KEGG R03018

8. (R)-4'-Phosphopantothenate:L-cysteine ligase, EC 6.3.2.5, 6.3.2.51
   ATP + L-Cysteine + 4-phosphopantothenate -> PPi + AMP + 2 H+ + (R)-4'-Phosphopantothenoyl-L-cysteine  (cytosol)
   KEGG R04230

9. N-[(R)-4'-Phosphopantothenoyl]-L-cysteine carboxy-lyase, EC 4.1.1.36
   H+ + (R)-4'-Phosphopantothenoyl-L-cysteine -> CO2 + Phosphopantetheine  (cytosol)
   KEGG R03269

10. [Acyl-carrier-protein] 4'-pantetheine-phosphohydrolase, EC 3.1.4.14
   2 H+ + Phosphopantetheine + apo-ACP -> H2O + ACP  (cytosol)
   KEGG R01623

11. Dephospho-CoA nucleotidohydrolase, EC 3.6.1.9
   AMP + 2 H+ + Phosphopantetheine -> H2O + Dephospho-CoA  (cytosol)
   KEGG R03036

12. ATP:dephospho-CoA 3'-phosphotransferase, EC 2.7.1.24
   ATP + Dephospho-CoA -> ADP + CoA + H+  (cytosol)
   KEGG R00130

Subsystem: Pantothenate and CoA biosynthesis